L-histidine degradation into L-glutamate in Nonomuraea longispora

Class: Amino-acid degradation. Proteins placed by automatic annotation (unreviewed entries).

Sub-pathway: N-formimidoyl-L-glutamate from L-histidine
Step 1 of 3: histidine ammonia-lyase (EC 4.3.1.3). Genes: hutH (E1267_28040, A0A4R4N2L3)
  L-histidine = trans-urocanate + NH4(+) [RHEA:21232]
Step 2 of 3: urocanate hydratase (EC 4.2.1.49). Genes: hutU (E1267_06295, A0A4R4NPL7)
  4-imidazolone-5-propanoate = trans-urocanate + H2O [RHEA:13101]
Step 3 of 3: imidazolonepropionase (EC 3.5.2.7). Genes: hutI (E1267_06335, A0A4R4NKE0)
  4-imidazolone-5-propanoate + H2O = N-formimidoyl-L-glutamate [RHEA:23660]
